Pathway: Galactose metabolism - Roseovarius rhodophyticola
KEGG pathway rrl00052
Organism: Roseovarius rhodophyticola (Prokaryotes > Bacteria > Alphaproteobacteria > Roseovarius)
Genes are placed on KEGG's reference pathway by orthology. The organism may not use every step.
Only part of this genome's gene assignments is listed here.
Class: Metabolism > Carbohydrate metabolism

Reactions
* UDP-alpha-D-galactose <=> UDP-glucose. UDP-glucose <=> UDP-alpha-D-galactose (R00291, EC 5.1.3.2). Catalysed by UDP-glucose 4-epimerase: galE (RZS32_008120).
* D-Glucose 1-phosphate <=> UDP-glucose. UTP + D-Glucose 1-phosphate <=> Diphosphate + UDP-glucose (R00289, EC 2.7.7.9). Catalysed by UTP--glucose-1-phosphate uridylyltransferase: galU (RZS32_008115).
